Organism: Panicum virgatum
Source: SwitchgrassCyc enzyme list, placed on PMN pathways by enzyme name (computationally predicted pathway/genome database)

Reactions in order:
1. GMP + H2O => guanosine + phosphate (EC 3.1.3.5)
   no enzyme is linked to this step in the database
2. guanosine + H2O => D-ribofuranose + guanine (EC 3.2.2.1)
   no enzyme is linked to this step in the database
3. H+ + H2O + guanine => xanthine + ammonium (EC 3.5.4.3)
   enzyme: guanine deaminase, encoded by Pavir.2KG139800, Pavir.2KG138000, Pavir.2NG108500, Pavir.9NG022100, Pavir.2NG108600, Pavir.2NG109446
4. xanthine + NAD+ + H2O <=> urate + NADH + H+ (EC 1.17.1.4)
   enzyme: xanthine:NAD+ oxidoreductase, encoded by Pavir.9NG506500
5. H+ + H2O + guanosine => ammonium + xanthosine (EC 3.5.4.15)
   no enzyme is linked to this step in the database
   follows step 1
6. xanthosine + H2O => D-ribofuranose + xanthine (EC 3.2.2.1)
   no enzyme is linked to this step in the database
7. H+ + AMP + H2O => IMP + ammonium (EC 3.5.4.17, 3.5.4.6)
   enzyme: AMP deaminase, encoded by Pavir.2KG111900, Pavir.3NG233000, Pavir.3KG505200, Pavir.2NG613400
8. IMP + H2O + NAD+ <=> XMP + NADH + H+ (EC 1.1.1.205)
   enzyme: inosine 5'-monophosphate dehydrogenase, encoded by Pavir.2KG047332, Pavir.9KG313842, Pavir.2NG036138, Pavir.9NG083500
9. XMP + H2O => xanthosine + phosphate (EC 3.1.3.5)
   no enzyme is linked to this step in the database
10. IMP + H2O => inosine + phosphate (EC 3.1.3.99, 3.1.3.5)
   no enzyme is linked to this step in the database
   follows step 7
11. inosine + H2O => D-ribofuranose + hypoxanthine (EC 3.2.2.2)
   enzyme: inosine nucleosidase, encoded by Pavir.5NG161200, Pavir.3NG141415, Pavir.5NG161362, Pavir.3NG141410, Pavir.3NG141413, Pavir.5NG161281, Pavir.3NG140936, Pavir.3NG141412, Pavir.3KG129052, Pavir.3KG128836, Pavir.3KG128160, Pavir.3KG129187, Pavir.3KG262300, Pavir.3KG128944, Pavir.3KG129160, Pavir.5KG157100
12. hypoxanthine + NAD+ + H2O => xanthine + NADH + H+ (EC 1.17.1.4)
   no enzyme is linked to this step in the database

Genes (31): Pavir.2KG139800, Pavir.2KG138000, Pavir.2NG108500, Pavir.9NG022100, Pavir.2NG108600, Pavir.2NG109446, Pavir.9NG506500, Pavir.2KG111900, Pavir.3NG233000, Pavir.3KG505200, Pavir.2NG613400, Pavir.2KG047332, Pavir.9KG313842, Pavir.2NG036138, Pavir.9NG083500, Pavir.5NG161200, Pavir.3NG141415, Pavir.5NG161362, Pavir.3NG141410, Pavir.3NG141413, Pavir.5NG161281, Pavir.3NG140936, Pavir.3NG141412, Pavir.3KG129052, Pavir.3KG128836, Pavir.3KG128160, Pavir.3KG129187, Pavir.3KG262300, Pavir.3KG128944, Pavir.3KG129160, Pavir.5KG157100

Pathway name: purine nucleotides degradation I (plants)

Identifier: PWY-5044
Synonyms: purine nucleotide catabolism (aerobic)
Pathway class: Purine Nucleotide Degradation
Sub-pathways: superpathway of guanosine nucleotides degradation (plants); adenosine nucleotides degradation I
Linked pathways: urate -> urate conversion to allantoin I
Evidence in the reference record: curator inference

Summary (from the reference record of this pathway):
In most plants, purine nucleotides are completely degraded to CO2 and ammonia via the ureides (S)-(+)-allantoin and allantoate. This degradation proceeds via the intermediates xanthine and urate. The initial step of AMP degradation is the conversion of AMP to IMP, which is converted to xanthine in two alternative routes, via xanthosine or hypoxanthine. The initial step of GMP degradation is the conversion of GMP to guanosine, which is also degraded to xanthine in two ways, via guanine or xanthosine. Studies in tea leaves and cultured Catharanthus roseus cells showed that guanosine deaminase activity was much higher than that of guanine deaminase. It indicates the degradation pathway of GMP via xanthosine is likely to be the major route. Xanthine is then converted to urate by xanthine dehydrogenase [PMID 14726515]. The product of this pathway, urate, is converted to to (S)-(+)-allantoin as described in urate degradation to allantoin I. The plant pathway is very similar to that found in mammals. However, mammals do not have the enzyme guanosine deaminase (EC 3.5.4.15) [PMID 14725335] (see purine nucleotides degradation II (aerobic)).
